FAD biosynthesis in Spirosoma terrae

Class: Cofactor biosynthesis. Proteins placed by automatic annotation (unreviewed entries).

Sub-pathway: FAD from FMN
Step 1 of 1: FAD synthase (EC 2.7.7.2); riboflavin kinase (EC 2.7.1.26). Genes: GK108_09760 (A0A6L9L9S6)
  FMN + ATP + H(+) = FAD + diphosphate [RHEA:17237]
  riboflavin + ATP = FMN + ADP + H(+) [RHEA:14357]
